Organism: Cucumis sativus L.
Source: MapMan bin assignment (PLAZA 5.0)

Genes assigned to this bin (1):
- CsaV3_5G031110

MapMan bin: Solute transport > carrier-mediated transport > phosphate transporter (PHT2)
Identifier: 24.2.17
Parent bin: Solute transport > carrier-mediated transport
